Organism: Spirodela polyrhiza
Source: MapMan bin assignment (MapMan store resource 545)

Genes assigned to this bin (1):
- spipo11g0012600

MapMan bin: RNA processing > RNA homeostasis > NMD Nonsense-Mediated Decay > SMG1C protein kinase complex > component SMG9
Identifier: 16.4.6.2.3
Parent bin: RNA processing > RNA homeostasis > NMD Nonsense-Mediated Decay > SMG1C protein kinase complex
